Biotin biosynthesis in Puia dinghuensis

Class: Cofactor biosynthesis. Proteins placed by automatic annotation (unreviewed entries).

Sub-pathway: 7,8-diaminononanoate from 8-amino-7-oxononanoate (SAM route)
Step 1 of 1: adenosylmethionine--8-amino-7-oxononanoate transaminase (EC 2.6.1.62). Genes: bioA (GCM10011511_08120, A0A8J2U911)
  (8S)-8-amino-7-oxononanoate + S-adenosyl-L-methionine = S-adenosyl-4-methylsulfanyl-2-oxobutanoate + (7R,8S)-7,8-diammoniononanoate [RHEA:16861]

Sub-pathway: biotin from 7,8-diaminononanoate
Step 1 of 2: dethiobiotin synthase (EC 6.3.3.3). Genes: bioD (GCM10011511_02030, A0A8J2U6V8)
  (7R,8S)-7,8-diammoniononanoate + CO2 + ATP = (4R,5S)-dethiobiotin + ADP + phosphate + 3 H(+) [RHEA:15805]
Step 2 of 2: biotin synthase (EC 2.8.1.6). Genes: bioB (GCM10011511_07670, A0A8J2XRI3)
  (4R,5S)-dethiobiotin + (sulfur carrier)-SH + 2 reduced [2Fe-2S]-[ferredoxin] + 2 S-adenosyl-L-methionine = (sulfur carrier)-H + biotin + 2 5'-deoxyadenosine + 2 L-methionine + 2 oxidized [2Fe-2S]-[ferredoxin] [RHEA:22060]
